# Burkholderiaceae bacterium HTMS3

Carbohydrate-active enzymes of this genome, by CAZy family (locus or protein name [GenBank protein]).
Taxonomy ID: 3415978
Lineage: cellular organisms; Bacteria; Pseudomonadati; Pseudomonadota; Betaproteobacteria; Burkholderiales; Burkholderiaceae; Puribacter
Glycoside Hydrolases (GH) in 18 proteins; GlycosylTransferases (GT) in 26 proteins; Carbohydrate Esterases (CE) in 1 proteins; Auxiliary Activitys (AA) in 1 proteins; Carbohydrate-Binding Modules (CBM) in 4 proteins

GH3
  HTMS3_11040 (NagZ) [BGB71011.1]
GH13
  HTMS3_17900 (GlgB) [BGB71697.1]
  HTMS3_09320 (AmyA) [BGB70839.1]
  HTMS3_00190 [BGB69926.1]
  HTMS3_03130 (fragment) [BGB70220.1]
GH23
  HTMS3_06920 (fragment) [BGB70599.1]
  HTMS3_15400 [BGB71447.1]
  HTMS3_22320 [BGB72139.1]
  HTMS3_10460 [BGB70953.1]
  HTMS3_11030 [BGB71010.1]
GH23+CBM50
  HTMS3_14090 [BGB71316.1]
GH24
  HTMS3_23100 [BGB72217.1]
GH42
  HTMS3_01530 [BGB70060.1]
GH65
  HTMS3_03080 [BGB70215.1]
GH103
  HTMS3_18710 [BGB71778.1]
GH171
  HTMS3_15340 [BGB71441.1]
GT2
  HTMS3_17560 [BGB71663.1]
  HTMS3_21230 [BGB72030.1]
  HTMS3_03770 [BGB70284.1]
  HTMS3_21180 [BGB72025.1]
  HTMS3_18510 [BGB71758.1]
  HTMS3_17550 (fragment) [BGB71662.1]
  HTMS3_18490 [BGB71756.1]
GT2+GT102+GT103
  HTMS3_21220 [BGB72029.1]
GT4
  HTMS3_22390 [BGB72146.1]
GT5
  HTMS3_17920 (GlgA) [BGB71699.1]
GT19
  HTMS3_11380 (LpxB) [BGB71045.1]
GT25
  HTMS3_21190 [BGB72026.1]
GT28
  HTMS3_16060 (MurG) [BGB71513.1]
GT30
  HTMS3_21170 (WaaA) [BGB72024.1]
GT35
  HTMS3_17880 [BGB71695.1]
GT41
  HTMS3_07010 [BGB70608.1]
  HTMS3_14190 [BGB71326.1]
GT51
  HTMS3_13950 (MtgA) [BGB71302.1]
  HTMS3_13580 [BGB71265.1]
GT81
  HTMS3_12880 [BGB71195.1]
GT104
  HTMS3_04320 (EarP) [BGB70339.1]
GT107
  HTMS3_22050 (fragment) [BGB72112.1]
GT119
  HTMS3_20560 (RodA) [BGB71963.1]
  HTMS3_16070 (FtsW) [BGB71514.1]
CE11
  HTMS3_16000 (LpxC) [BGB71507.1]
AA3
  HTMS3_22350 (BetA) [BGB72142.1]
CBM20+GH77
  HTMS3_22060 [BGB72113.1]
CBM48+GH13
  HTMS3_19860 (GlgX) [BGB71893.1]
CBM50
  HTMS3_01380 [BGB70045.1]